Glycolysis/gluconeogenesis in Neisseria bacilliformis ATCC BAA 1200
Subsystem of AGORA2 Neisseria bacilliformis ATCC BAA 1200, a genome-scale metabolic model of Neisseria bacilliformis ATCC BAA 1200, version 2.01. It holds 21 reactions and 18 genes.
Reactions are grouped by the subsystem they have in other AGORA2 strains.

1. alcohol dehydrogenase (ethanol), EC 1.1.1.1, 1.1.1.71
   Ethanol + Nicotinamide adenine dinucleotide <-> Acetaldehyde + proton + Nicotinamide adenine dinucleotide - reduced  (cytoplasm)
   Genes: HMPREF9123_RS06140 or HMPREF9123_RS01710

2. Aldehyde Dehydrogenase (Acetaldehyde, NAD), EC 1.2.1.3, 1.2.1.5
   Acetaldehyde + Water + Nicotinamide adenine dinucleotide -> Acetate + 2 proton + Nicotinamide adenine dinucleotide - reduced  (cytoplasm)
   Genes: HMPREF9123_RS06135

3. Enolase, EC 4.2.1.11
   D-Glycerate 2-phosphate <-> Water + Phosphoenolpyruvate  (cytoplasm)
   Genes: HMPREF9123_RS06715

4. Pyruvate Kinase, EC 2.7.1.40
   ADP + proton + Phosphoenolpyruvate -> ATP + Pyruvate  (cytoplasm)

5. L-Lactate Dehydrogenase, EC 1.1.1.27
   L-lactate + Nicotinamide adenine dinucleotide <-> proton + Nicotinamide adenine dinucleotide - reduced + Pyruvate  (cytoplasm)
   Genes: HMPREF9123_RS06065

6. phosphoenolpyruvate synthase, EC 2.7.9.2
   ATP + Water + Pyruvate -> AMP + 2 proton + Phosphoenolpyruvate + hydrogenphosphate  (cytoplasm)
   Genes: HMPREF9123_RS07840

7. Hexokinase (D-Glucose:ATP), EC 2.7.1.1, 2.7.1.2
   ATP + D-glucose -> ADP + D-Glucose 6-phosphate + proton  (cytoplasm)

8. alpha-D-Glucose 6-phosphate ketol-isomerase, EC 5.3.1.9
   D-Glucose 6-phosphate <-> beta-D-glucose 6-phosphate  (cytoplasm)
   Genes: HMPREF9123_RS00715

9. beta-D-Glucose 6-phosphate ketol-isomerase, EC 5.3.1.9
   beta-D-glucose 6-phosphate <-> D-Fructose 6-phosphate  (cytoplasm)
   Genes: HMPREF9123_RS00715

10. Phosphofructokinase, EC 2.7.1.11
   ATP + D-Fructose 6-phosphate -> ADP + D-Fructose 1,6-bisphosphate + proton  (cytoplasm)

11. Fructose-Bisphosphate Aldolase, EC 4.1.2.13
   D-Fructose 1,6-bisphosphate <-> Dihydroxyacetone phosphate + Glyceraldehyde 3-phosphate  (cytoplasm)
   Genes: HMPREF9123_RS02800

12. Triose-Phosphate Isomerase, EC 5.3.1.1
   Dihydroxyacetone phosphate <-> Glyceraldehyde 3-phosphate  (cytoplasm)
   Genes: HMPREF9123_RS06975

13. Glyceraldehyde-3-Phosphate Dehydrogenase, EC 1.2.1.12, 1.2.1.59
   Glyceraldehyde 3-phosphate + Nicotinamide adenine dinucleotide + hydrogenphosphate <-> 3-Phospho-D-glyceroyl phosphate + proton + Nicotinamide adenine dinucleotide - reduced  (cytoplasm)
   Genes: HMPREF9123_RS02130

14. Phosphoglycerate Kinase, EC 2.7.2.3
   3-Phospho-D-glycerate + ATP <-> 3-Phospho-D-glyceroyl phosphate + ADP  (cytoplasm)
   Genes: HMPREF9123_RS09940

15. Fructose-Bisphosphatase, EC 3.1.3.11
   D-Fructose 1,6-bisphosphate + Water -> D-Fructose 6-phosphate + hydrogenphosphate  (cytoplasm)
   Genes: HMPREF9123_RS09050

16. Glucose-6-Phosphate Isomerase, EC 5.3.1.9
   D-Glucose 6-phosphate <-> D-Fructose 6-phosphate  (cytoplasm)
   Genes: HMPREF9123_RS00715

17. Phosphoglucomutase, EC 5.4.2.2, 5.4.2.5, 5.4.2.8
   D-Glucose 1-phosphate <-> D-Glucose 6-phosphate  (cytoplasm)
   Genes: HMPREF9123_RS09965

18. pyruvate dehydrogenase (dihydrolipoamide) reversible, EC 2.3.1.12
   S-Acetyldihydrolipoamide + Coenzyme A <-> Acetyl-CoA + dihydrolipoamide  (cytoplasm)
   Genes: HMPREF9123_RS06745

19. pyruvate dehydrogenase (dihydrolipoamide dehydrogenase), EC 1.8.1.4
   dihydrolipoamide + Nicotinamide adenine dinucleotide -> proton + lipoamide + Nicotinamide adenine dinucleotide - reduced  (cytoplasm)
   Genes: HMPREF9123_RS03290 or HMPREF9123_RS08980 or HMPREF9123_RS06735

20. Phosphoglycerate Mutase, EC 5.4.2.1, 5.4.2.11, 5.4.2.12
   D-Glycerate 2-phosphate <-> 3-Phospho-D-glycerate  (cytoplasm)
   Genes: HMPREF9123_RS10390

21. D-Glyceraldehyde:NAD+ Oxidoreductase Ec:1.2.1.3
   D-Glyceraldehyde + Water + Nicotinamide adenine dinucleotide <-> D-glycerate + 2 proton + Nicotinamide adenine dinucleotide - reduced  (cytoplasm)
   Genes: HMPREF9123_RS06135